# Lipid metabolism > fatty acid biosynthesis > citrate shuttle > MPC pyruvate carrier complex > component MPC2

Organism: Brassica oleracea
Source: MapMan bin assignment (PLAZA 5.0)

Genes assigned to this bin (5):
BolC1t01605H, BolC9t56214H, BolC7t45680H, BolC1t01604H, BolC9t56209H

Identifier: 5.1.1.5.2
Parent bin: Lipid metabolism > fatty acid biosynthesis > citrate shuttle > MPC pyruvate carrier complex
